Pseudomonas fulva NY4814

Carbohydrate-active enzymes of this genome, by CAZy family (locus or protein name [GenBank protein]).
Taxonomy ID: 47880
Lineage: cellular organisms; Bacteria; Pseudomonadati; Pseudomonadota; Gammaproteobacteria; Pseudomonadales; Pseudomonadaceae; Pseudomonas; Pseudomonas putida group
Glycoside Hydrolases (GH) in 33 proteins; GlycosylTransferases (GT) in 43 proteins; Polysaccharide Lyases (PL) in 1 proteins; Carbohydrate Esterases (CE) in 2 proteins; Auxiliary Activitys (AA) in 1 proteins; Carbohydrate-Binding Modules (CBM) in 7 proteins

GH3
  AB1H94_08090 (NagZ) [XCX96861.1]
  AB1H94_16695 (BglX) [XCX93416.1]
  AB1H94_05155 (BglX) [XCX95620.1]
GH13
  AB1H94_13990 (TreS) [XCX92909.1]
  AB1H94_13995 [XCX92910.1]
  AB1H94_10490 (TreS) [XCX96612.1]
  AB1H94_13970 [XCX92905.1]
GH15
  AB1H94_09775 [XCX96873.1]
  AB1H94_13940 [XCX92899.1]
GH17
  AB1H94_16525 [XCX96917.1]
GH19
  AB1H94_08405 [XCX96228.1]
GH23
  AB1H94_18170 (MltF) [XCX93700.1]
  AB1H94_08935 [XCX96322.1]
  AB1H94_08025 [XCX96154.1]
GH23+CBM50+CBM50
  AB1H94_14460 [XCX92995.1]
GH50
  AB1H94_05660 [XCX95720.1]
GH73
  AB1H94_15510 (FlgJ) [XCX93199.1]
GH77
  AB1H94_13965 (MalQ) [XCX92904.1]
GH102
  AB1H94_01840 [XCX95001.1]
GH103
  AB1H94_02640 (MltB) [XCX95151.1]
  AB1H94_02675 [XCX95158.1]
GH104
  AB1H94_13410 [XCX92796.1]
  AB1H94_17515 [XCX93573.1]
GH148
  AB1H94_10860 [XCX96678.1]
GH186
  AB1H94_01570 [XCX94950.1]
GHnc
  AB1H94_25200 (fragment) [XCX97079.1]
  AB1H94_00320 [XCX94726.1]
  AB1H94_07310 (MltG) [XCX96027.1]
  AB1H94_02645 [XCX95152.1]
GT1
  AB1H94_12490 [XCX92625.1]
GT2
  AB1H94_11205 [XCX96743.1]
  AB1H94_06615 [XCX95897.1]
  AB1H94_06605 [XCX95895.1]
  AB1H94_02015 [XCX95033.1]
  AB1H94_10890 [XCX96684.1]
  AB1H94_21615 [XCX94327.1]
  AB1H94_10900 [XCX96686.1]
  AB1H94_14120 [XCX92934.1]
  AB1H94_06720 [XCX95916.1]
  AB1H94_04420 (Alg8) [XCX95486.1]
  AB1H94_26050 (fragment) [XCX97248.1]
  AB1H94_04165 [XCX95436.1]
  AB1H94_10915 [XCX96689.1]
  AB1H94_01575 (MdoH) [XCX94951.1]
  AB1H94_06725 [XCX95917.1]
GT2+GH17
  AB1H94_17820 [XCX93633.1]
GT4
  AB1H94_02010 [XCX95032.1]
  AB1H94_19255 [XCX93903.1]
  AB1H94_06765 [XCX95924.1]
  AB1H94_01995 [XCX95030.1]
  AB1H94_05030 [XCX96854.1]
  AB1H94_06705 [XCX95913.1]
  AB1H94_06770 [XCX95925.1]
  AB1H94_21305 [XCX94270.1]
  AB1H94_10910 [XCX96688.1]
GT4+GT4
  AB1H94_06595 [XCX95893.1]
GT5
  AB1H94_13955 (GlgA) [XCX92902.1]
GT9
  AB1H94_21310 (WaaC) [XCX94271.1]
  AB1H94_21315 (WaaF) [XCX94272.1]
GT19
  AB1H94_17405 (LpxB) [XCX93551.1]
GT26
  AB1H94_10920 [XCX96690.1]
GT28
  AB1H94_04720 (MurG) [XCX95538.1]
GT30
  AB1H94_02070 (WaaA) [XCX95044.1]
GT35
  AB1H94_01490 [XCX94936.1]
GT51
  AB1H94_21875 (MtgA) [XCX94377.1]
  AB1H94_20175 (PbpC) [XCX94064.1]
  AB1H94_03750 (MrcB) [XCX95363.1]
  AB1H94_21760 [XCX94354.1]
GT104
  AB1H94_06980 (EarP) [XCX95966.1]
GT119
  AB1H94_04715 (FtsW) [XCX96851.1]
  AB1H94_02635 (RodA) [XCX96834.1]
GT121
  AB1H94_02030 [XCX95036.1]
PL5
  AB1H94_04390 [XCX95480.1]
CE4
  AB1H94_15095 (PuuE) [XCX93119.1]
CE11
  AB1H94_04750 (LpxC) [XCX95543.1]
AA10
  AB1H94_03975 [XCX95403.1]
CBM48+GH13
  AB1H94_13980 (GlgX) [XCX92907.1]
  AB1H94_13985 (GlgB) [XCX92908.1]
  AB1H94_13960 (TreZ) [XCX92903.1]
CBM50
  AB1H94_01130 (LysM) [XCX94871.1]
  AB1H94_17320 [XCX93535.1]
  AB1H94_02205 [XCX95070.1]